Oxidative phosphorylation in Paludifilum halophilum

Class: Energy metabolism. Proteins placed by automatic annotation (unreviewed entries).

Member: cytochrome-c oxidase (EC 7.1.1.9). Genes: ctaD (CHM34_13900, A0A235B3Z2), ctaD (CHM34_13850, A0A235B520)
  4 Fe(II)-[cytochrome c] + O2 + 8 H(+)(in) = 4 Fe(III)-[cytochrome c] + 2 H2O + 4 H(+)(out) [RHEA:11436]
